Organism: Halomonas campaniensis. Proteins placed by automatic annotation (unreviewed entries).

Sub-pathway: L-homocysteine from S-adenosyl-L-homocysteine
Step 1 of 1: adenosylhomocysteinase (EC 3.13.2.1). Genes: ahcY (BDK63_003076, A0A7W5PC22)
  S-adenosyl-L-homocysteine + H2O = L-homocysteine + adenosine [RHEA:21708]

Pathway: L-homocysteine biosynthesis (amino-acid biosynthesis) in Halomonas campaniensis.
